Teichoic acid biosynthesis - Aurantimicrobium minutum
KEGG pathway amin00552
Organism: Aurantimicrobium minutum (Prokaryotes > Bacteria > Actinomycetota > Aurantimicrobium)
Genes are placed on KEGG's reference pathway by orthology. The organism may not use every step.
Only part of this genome's gene assignments is listed here.
Class: Metabolism > Glycan biosynthesis and metabolism

Reactions
  di-trans,poly-cis-Undecaprenyl diphosphate => di-trans,poly-cis-Undecaprenyl phosphate. di-trans,poly-cis-Undecaprenyl diphosphate + H2O <=> di-trans,poly-cis-Undecaprenyl phosphate + Orthophosphate (R05627, EC 3.6.1.27). Catalysed by undecaprenyl-diphosphatase: AUMI_15980.
  UDP-N-acetyl-D-glucosamine + di-trans,poly-cis-Undecaprenyl phosphate => N-Acetyl-alpha-D-glucosaminyl-diphospho-ditrans,octacis-undecaprenol. UDP-N-acetyl-D-glucosamine + di-trans,poly-cis-Undecaprenyl phosphate <=> N-Acetyl-alpha-D-glucosaminyl-diphospho-ditrans,octacis-undecaprenol + UMP (R12859, EC 2.7.8.33). Catalysed by UDP-GlcNAc:undecaprenyl-phosphate/decaprenyl-phosphate GlcNAc-1-phosphate transferase: AUMI_12060.
